# Xanthomonas translucens pv. translucens Km8

Carbohydrate-active enzymes of this genome, by CAZy family (locus or protein name [GenBank protein]).
Taxonomy ID: 134875
Lineage: cellular organisms; Bacteria; Pseudomonadati; Pseudomonadota; Gammaproteobacteria; Lysobacterales; Lysobacteraceae; Xanthomonas; Xanthomonas translucens group; Xanthomonas translucens
Glycoside Hydrolases (GH) in 86 proteins; GlycosylTransferases (GT) in 46 proteins; Polysaccharide Lyases (PL) in 1 proteins; Carbohydrate Esterases (CE) in 4 proteins; Carbohydrate-Binding Modules (CBM) in 16 proteins

GH2
  ISN31_01060 [QSQ34279.1]
  ISN31_19630 [QSQ36225.1]
  ISN31_01050 [QSQ34277.1]
  ISN31_09430 [QSQ36047.1]
GH3
  ISN31_18355 [QSQ33734.1]
  ISN31_15930 [QSQ36155.1]
  ISN31_09605 (NagZ) [QSQ35748.1]
  ISN31_03870 [QSQ34768.1]
  ISN31_04755 [QSQ34914.1]
  ISN31_01055 [QSQ34278.1]
GH4
  ISN31_18225 [QSQ33708.1]
GH5
  ISN31_16885 [QSQ33485.1]
  ISN31_16895 [QSQ33487.1]
  ISN31_16890 [QSQ33486.1]
GH5+CBM2
  ISN31_13945 [QSQ32983.1]
GH6
  ISN31_00930 [QSQ34261.1]
GH9
  ISN31_04425 [QSQ34859.1]
GH10
  ISN31_15885 [QSQ33316.1]
  ISN31_15875 [QSQ33314.1]
GH13
  ISN31_19130 (TreY) [QSQ33866.1]
  ISN31_19880 [QSQ33990.1]
  ISN31_18820 (TreS) [QSQ33821.1]
GH15
  ISN31_00595 [QSQ34204.1]
  ISN31_15385 [QSQ33231.1]
GH18
  ISN31_01070 [QSQ34280.1]
GH20
  ISN31_01065 [QSQ35911.1]
GH23
  ISN31_13960 [QSQ32986.1]
  ISN31_19680 [QSQ33959.1]
  ISN31_02930 [QSQ34607.1]
GH23+CBM50
  ISN31_08725 [QSQ35591.1]
  ISN31_11410 [QSQ32533.1]
GH24
  ISN31_03455 [QSQ34695.1]
GH28
  ISN31_04535 [QSQ34879.1]
  ISN31_19400 [QSQ33913.1]
GH29
  ISN31_01075 [QSQ34281.1]
  ISN31_09705 [QSQ36052.1]
GH30
  ISN31_09435 [QSQ36048.1]
GH31
  ISN31_04680 [QSQ34902.1]
  ISN31_06355 [QSQ36003.1]
GH33
  ISN31_00980 [QSQ34266.1]
GH35
  ISN31_18210 [QSQ33706.1]
  ISN31_01025 [QSQ34272.1]
  ISN31_04335 [QSQ34844.1]
GH37
  ISN31_13955 (TreA) [QSQ32985.1]
GH42
  ISN31_14020 [QSQ32994.1]
GH43
  ISN31_15855 [QSQ33311.1]
  ISN31_04360 [QSQ34847.1]
GH43+CBM91
  ISN31_15935 [QSQ36156.1]
  ISN31_16445 [QSQ33417.1]
GH51
  ISN31_09790 [QSQ36053.1]
GH67
  ISN31_15950 [QSQ36157.1]
GH73
  ISN31_05615 (FlgJ) [QSQ35062.1]
GH77
  ISN31_19135 (MalQ) [QSQ33867.1]
GH89
  ISN31_19635 [QSQ36226.1]
GH92
  ISN31_18810 (fragment) [QSQ33819.1]
  ISN31_01035 [QSQ34274.1]
GH94
  ISN31_15730 [QSQ33291.1]
GH97
  ISN31_09815 [QSQ35786.1]
GH98+CBM35
  ISN31_12450 [QSQ32708.1]
GH103
  ISN31_04855 [QSQ34931.1]
  ISN31_19405 (MltB) [QSQ33914.1]
  ISN31_16825 [QSQ36171.1]
GH108
  ISN31_08215 [QSQ35506.1]
GH113
  ISN31_12880 [QSQ36109.1]
GH121
  ISN31_04355 [QSQ35969.1]
GH125
  ISN31_01040 [QSQ34275.1]
GH127
  ISN31_01935 [QSQ34433.1]
GH144
  ISN31_07465 [QSQ35369.1]
GH146
  ISN31_04375 [QSQ34849.1]
  ISN31_09820 [QSQ35787.1]
GH186
  ISN31_16055 [QSQ33346.1]
GH189+GH94
  ISN31_10910 [QSQ36084.1]
GHnc
  ISN31_09870 [QSQ35795.1]
  ISN31_18420 [QSQ33747.1]
  ISN31_03115 [QSQ34638.1]
  ISN31_07120 [QSQ35309.1]
  ISN31_11215 (MltG) [QSQ32498.1]
  ISN31_19410 [QSQ33915.1]
GHnc+GH13
  ISN31_18815 [QSQ33820.1]
GT1
  ISN31_18030 [QSQ36196.1]
GT2
  ISN31_12900 [QSQ32788.1]
  ISN31_13275 [QSQ32857.1]
  ISN31_18735 [QSQ33806.1]
  ISN31_15635 [QSQ33272.1]
  ISN31_13790 [QSQ32954.1]
  ISN31_05905 [QSQ35116.1]
  ISN31_01265 [QSQ34312.1]
  ISN31_13855 [QSQ32967.1]
  ISN31_12890 [QSQ36108.1]
  ISN31_19170 (MdoH) [QSQ33870.1]
  ISN31_10880 [QSQ32449.1]
  ISN31_11270 [QSQ32509.1]
  ISN31_15430 [QSQ33239.1]
GT2+GT2
  ISN31_13270 [QSQ32856.1]
GT2+GT2+GT4
  ISN31_05495 [QSQ35990.1]
GT2+GTnc
  ISN31_10650 [QSQ32406.1]
GT4
  ISN31_20010 [QSQ34012.1]
  ISN31_05940 [QSQ35123.1]
  ISN31_05945 [QSQ35124.1]
  ISN31_03640 [QSQ34728.1]
  ISN31_11540 [QSQ32551.1]
GT5
  ISN31_19150 (GlgA) [QSQ33868.1]
GT9
  ISN31_11365 [QSQ32526.1]
GT19
  ISN31_02350 (LpxB) [QSQ34504.1]
GT20
  ISN31_00590 (OtsA) [QSQ34203.1]
  ISN31_15745 [QSQ33293.1]
GT26
  ISN31_03665 [QSQ34732.1]
GT28
  ISN31_12610 (MurG) [QSQ32739.1]
GT30
  ISN31_20025 (WaaA) [QSQ34015.1]
GT41
  ISN31_12060 [QSQ32644.1]
GT51
  ISN31_10645 (MrcB) [QSQ32405.1]
  ISN31_11070 (PbpC) [QSQ32476.1]
  ISN31_01260 (MtgA) [QSQ34311.1]
  ISN31_20375 [QSQ34080.1]
GT70
  ISN31_03655 [QSQ35955.1]
GT94
  ISN31_03645 [QSQ34729.1]
GT119
  ISN31_12615 (FtsW) [QSQ32740.1]
  ISN31_19390 (RodA) [QSQ33911.1]
GT121
  ISN31_18730 [QSQ33805.1]
  ISN31_20015 [QSQ34013.1]
GT138
  ISN31_02120 [QSQ34462.1]
GTnc
  ISN31_12925 [QSQ32793.1]
  ISN31_18725 [QSQ33804.1]
PL4
  ISN31_19805 [QSQ33977.1]
CE8
  ISN31_04540 [QSQ34880.1]
CE9
  ISN31_19665 (NagA) [QSQ33957.1]
CE11
  ISN31_12580 [QSQ32733.1]
CE20
  ISN31_15945 [QSQ33325.1]
CBM13+CBM13
  ISN31_10510 [QSQ36081.1]
CBM48+GH13
  ISN31_19140 (TreZ) [QSQ36213.1]
  ISN31_19145 [QSQ36214.1]
  ISN31_19120 (GlgX) [QSQ33864.1]
  ISN31_18825 (GlgB) [QSQ33822.1]
  ISN31_05055 (GlgX) [QSQ34964.1]
CBM50
  ISN31_18500 [QSQ33761.1]
  ISN31_18700 [QSQ33799.1]
  ISN31_07715 [QSQ35412.1]
CBM63
  ISN31_19620 [QSQ33951.1]